A KEGG organism pathway
Organism: Rothia amarae (Prokaryotes > Bacteria > Actinomycetota > Rothia)
Projected from a reference pathway through KEGG orthologs, so not all of it need apply to this organism.
Only part of this genome's gene assignments is listed here.

[Reaction sequence 1 (genes listed for only part of it)]
(1) L-Glutamate => L-Glutamyl-tRNA(Glu). tRNA(Glu) + L-Glutamate + ATP <=> L-Glutamyl-tRNA(Glu) + Diphosphate + AMP (R05578, EC 6.1.1.17). Catalysed by glutamyl-tRNA synthetase: gluQRS (IDM48_02695), IDM48_05055.
(2) L-Glutamyl-tRNA(Glu) => (S)-4-Amino-5-oxopentanoate. Reaction R04109.
(3) (S)-4-Amino-5-oxopentanoate => 5-Aminolevulinate. 5-Aminolevulinate <=> (S)-4-Amino-5-oxopentanoate (R02272, EC 5.4.3.8). Catalysed by glutamate-1-semialdehyde 2,1-aminomutase: hemL (IDM48_03915).
(4) 5-Aminolevulinate => Porphobilinogen. 2 5-Aminolevulinate <=> Porphobilinogen + 2 H2O (R00036, EC 4.2.1.24). Catalysed by porphobilinogen synthase: hemB (IDM48_03910).
(5) Porphobilinogen => Hydroxymethylbilane. 4 Porphobilinogen + H2O <=> Hydroxymethylbilane + 4 Ammonia (R00084, EC 2.5.1.61). Catalysed by hydroxymethylbilane synthase: hemC (IDM48_03900).
(6) Hydroxymethylbilane => Uroporphyrinogen III. Reaction R03165.
(7) Uroporphyrinogen III => Coproporphyrinogen III. Uroporphyrinogen III <=> Coproporphyrinogen III + 4 CO2 (R03197, EC 4.1.1.37). Catalysed by uroporphyrinogen decarboxylase: hemE (IDM48_03880).
(8) Coproporphyrinogen III => Protoporphyrinogen IX. Reaction R03220 or R06895.
(9) Protoporphyrinogen IX => Protoporphyrin. Protoporphyrinogen IX + 3 Oxygen <=> Protoporphyrin + 3 Hydrogen peroxide (R03222, EC 1.3.3.4). Catalysed by protoporphyrinogen/coproporphyrinogen III oxidase: hemG (IDM48_03885).
(10) Protoporphyrin => Heme. Reaction R00310.

[Further reactions]
- Uroporphyrinogen III => Precorrin 2. 2 S-Adenosyl-L-methionine + Uroporphyrinogen III <=> 2 S-Adenosyl-L-homocysteine + Precorrin 2 (R03194, EC 2.1.1.107). Catalysed by uroporphyrin-III C-methyltransferase: cobA (IDM48_05585).
- Coproporphyrinogen III => Coproporphyrin III. Coproporphyrinogen III + 3 Oxygen <=> Coproporphyrin III + 3 Hydrogen peroxide (R04178, EC 1.3.3.15). Catalysed by protoporphyrinogen/coproporphyrinogen III oxidase: hemG.
- Uroporphyrinogen I => Coproporphyrinogen I. Uroporphyrinogen I <=> Coproporphyrinogen I + 4 CO2 (R04972, EC 4.1.1.37). Catalysed by uroporphyrinogen decarboxylase: hemE.
- Fe2+ => Fe3+. Oxygen + 4 Fe2+ + 4 H+ <=> 4 Fe3+ + 2 H2O (R00078, EC 1.16.3.1). Catalysed by multicopper oxidase: IDM48_08450.

The pathway described above: Porphyrin metabolism - Rothia amarae
KEGG pathway rama00860
Class: Metabolism > Metabolism of cofactors and vitamins
